Organism: Aerosticca soli. Proteins placed by automatic annotation (unreviewed entries).

Sub-pathway: IMP from 5-formamido-1-(5-phospho-D-ribosyl)imidazole-4-carboxamide
Step 1 of 1: IMP cyclohydrolase (EC 3.5.4.10); phosphoribosylaminoimidazolecarboxamide formyltransferase (EC 2.1.2.3). Genes: purH (ALSL_0137, A0A2Z6E246)
  IMP + H2O = 5-formamido-1-(5-phospho-D-ribosyl)imidazole-4-carboxamide [RHEA:18445]
  (6R)-10-formyltetrahydrofolate + 5-amino-1-(5-phospho-beta-D-ribosyl)imidazole-4-carboxamide = 5-formamido-1-(5-phospho-D-ribosyl)imidazole-4-carboxamide + (6S)-5,6,7,8-tetrahydrofolate [RHEA:22192]

Sub-pathway: N(1)-(5-phospho-D-ribosyl)glycinamide from 5-phospho-alpha-D-ribose 1-diphosphate
Step 1 of 2: amidophosphoribosyltransferase (EC 2.4.2.14). Genes: purF (ALSL_1549, A0A2Z6E6B5)
  5-phospho-beta-D-ribosylamine + L-glutamate + diphosphate = 5-phospho-alpha-D-ribose 1-diphosphate + L-glutamine + H2O [RHEA:14905]
Step 2 of 2: phosphoribosylamine--glycine ligase (EC 6.3.4.13). Genes: purD (ALSL_0179, A0A2Z6E1L0)
  5-phospho-beta-D-ribosylamine + glycine + ATP = N(1)-(5-phospho-beta-D-ribosyl)glycinamide + ADP + phosphate + H(+) [RHEA:17453]

Sub-pathway: N(2)-formyl-N(1)-(5-phospho-D-ribosyl)glycinamide from N(1)-(5-phospho-D-ribosyl)glycinamide (10-formyl THF route)
Step 1 of 1: phosphoribosylglycinamide formyltransferase 1 (EC 2.1.2.2). Genes: purN (ALSL_0839, A0A2Z6E3Z3)
  N(1)-(5-phospho-beta-D-ribosyl)glycinamide + (6R)-10-formyltetrahydrofolate = N(2)-formyl-N(1)-(5-phospho-beta-D-ribosyl)glycinamide + (6S)-5,6,7,8-tetrahydrofolate + H(+) [RHEA:15053]

Sub-pathway: N(2)-formyl-N(1)-(5-phospho-D-ribosyl)glycinamide from N(1)-(5-phospho-D-ribosyl)glycinamide (formate route)
Step 1 of 1: phosphoribosylglycinamide formyltransferase 2 (EC 6.3.1.21). Genes: purT (ALSL_1020, A0A2Z6E4J0)
  N(1)-(5-phospho-beta-D-ribosyl)glycinamide + formate + ATP = N(2)-formyl-N(1)-(5-phospho-beta-D-ribosyl)glycinamide + ADP + phosphate + H(+) [RHEA:24829]

Sub-pathway: 5-amino-1-(5-phospho-D-ribosyl)imidazole from N(2)-formyl-N(1)-(5-phospho-D-ribosyl)glycinamide
Step 1 of 2: phosphoribosylformylglycinamidine synthase (EC 6.3.5.3). Genes: purL (ALSL_1732, A0A2Z6E6B1)
  N(2)-formyl-N(1)-(5-phospho-beta-D-ribosyl)glycinamide + L-glutamine + ATP + H2O = 2-formamido-N(1)-(5-O-phospho-beta-D-ribosyl)acetamidine + L-glutamate + ADP + phosphate + H(+) [RHEA:17129]
Step 2 of 2: phosphoribosylformylglycinamidine cyclo-ligase (EC 6.3.3.1). Genes: purM (ALSL_0840, A0A2Z6E366)
  2-formamido-N(1)-(5-O-phospho-beta-D-ribosyl)acetamidine + ATP = 5-amino-1-(5-phospho-beta-D-ribosyl)imidazole + ADP + phosphate + H(+) [RHEA:23032]

Sub-pathway: 5-amino-1-(5-phospho-D-ribosyl)imidazole-4-carboxylate from 5-amino-1-(5-phospho-D-ribosyl)imidazole (N5-CAIR route)
Step 1 of 2: 5-(carboxyamino)imidazole ribonucleotide synthase (EC 6.3.4.18). Genes: purK (ALSL_1417, A0A2Z6E5S7)
  5-amino-1-(5-phospho-beta-D-ribosyl)imidazole + hydrogencarbonate + ATP = 5-carboxyamino-1-(5-phospho-D-ribosyl)imidazole + ADP + phosphate + 2 H(+) [RHEA:19317]
Step 2 of 2: 5-(carboxyamino)imidazole ribonucleotide mutase (EC 5.4.99.18). Genes: purE (ALSL_1418, A0A2Z6E4N3)
  5-carboxyamino-1-(5-phospho-D-ribosyl)imidazole + H(+) = 5-amino-1-(5-phospho-D-ribosyl)imidazole-4-carboxylate [RHEA:13193]

Sub-pathway: 5-amino-1-(5-phospho-D-ribosyl)imidazole-4-carboxamide from 5-amino-1-(5-phospho-D-ribosyl)imidazole-4-carboxylate
Step 1 of 2: phosphoribosylaminoimidazolesuccinocarboxamide synthase (EC 6.3.2.6). Genes: purC (ALSL_2208, A0A2Z6E841)
  5-amino-1-(5-phospho-D-ribosyl)imidazole-4-carboxylate + L-aspartate + ATP = (2S)-2-[5-amino-1-(5-phospho-beta-D-ribosyl)imidazole-4-carboxamido]succinate + ADP + phosphate + 2 H(+) [RHEA:22628]
Step 2 of 2: adenylosuccinate lyase (EC 4.3.2.2). Genes: ALSL_0641 (A0A2Z6E414)
  N(6)-(1,2-dicarboxyethyl)-AMP = fumarate + AMP [RHEA:16853]
  (2S)-2-[5-amino-1-(5-phospho-beta-D-ribosyl)imidazole-4-carboxamido]succinate = 5-amino-1-(5-phospho-beta-D-ribosyl)imidazole-4-carboxamide + fumarate [RHEA:23920]

Pathway: IMP biosynthesis via de novo pathway (purine metabolism) in Aerosticca soli.
